Ethylene biosynthesis and signaling

Organism: Triticum spelta subsp. spelta
Source: Plant Reactome R-TSP-5225808

Inferred computationally, by protein orthology, from the curated rice pathway; names of forms and residue numbers follow that pathway's proteins.

Part of: Hormone signaling, transport, and metabolism
Contains the pathways:
- Ethylene biosynthesis from methionine
- Ethylene mediated signaling

Participating genes (sub-pathways included) (30): TraesTSP2A01G000200, TraesTSP2A01G426100, TraesTSP2B01G000200, TraesTSP2B01G451400, TraesTSP2D01G000200, TraesTSP2D01G048700, TraesTSP2D01G428300, TraesTSP3A01G115600, TraesTSP3A01G218000, TraesTSP3B01G148300, TraesTSP3B01G255200, TraesTSP3D01G124800, TraesTSP3D01G219900, TraesTSP4A01G267100, TraesTSP4B01G061100, TraesTSP4D01G061100, TraesTSP5A01G245000, TraesTSP5A01G245100, TraesTSP5B01G252300, TraesTSP5B01G252400, TraesTSP5D01G260300, TraesTSP5D01G260400, TraesTSP6A01G144300, TraesTSP6A01G228200, TraesTSP6A01G228300, TraesTSP6B01G213900, TraesTSP6B01G297200, TraesTSP6B01G297300, TraesTSP6D01G244500, TraesTSP6D01G244600